Folate biosynthesis in Enterococcus haemoperoxidus ATCC BAA 382
Subsystem of EMBL GEMs Enterococcus haemoperoxidus ATCC BAA 382, a genome-scale metabolic model of Enterococcus haemoperoxidus ATCC BAA 382. It holds 3 reactions and 2 genes.
The model file names no subsystems; reactions are grouped by the subsystem or pathway that their identifiers have in BiGG, VMH, KEGG or MetaCyc, so a group may be only a fragment of its pathway.

reaction | equation | compartment | EC | gene rule | PMID
Dihydroneopterin aldolase | Dihydroneopterin -> Glycolaldehyde + 2 Amino 4 hydroxy 6 hydroxymethyl 7 8 dihydropteridine | cytosol | - | WP_010763052.1 | -
Dihydropteroate synthase | 4-Aminobenzoate + 2 Amino 4 hydroxy 6 hydroxymethyl 7 8 dihydropteridine -> Dihydropteroate + H2O | cytosol | - | WP_010763055.1 | -
PABB | Chorismate + Ammonium -> 4-amino-4-deoxychorismate + H2O | cytosol | 2.6.1.85 | - | -

Genes: WP_010763052.1, WP_010763055.1